BIOMASS (hanpo-GEM), a genome-scale metabolic model of Ogataea polymorpha: subsystems with one or two reactions

1. acetyl-CoA carboxylase, reaction, EC 6.3.4.14
   acetyl-CoA + ATP + bicarbonate → ADP + H+ + malonyl-CoA + phosphate  (cytoplasm)
   Genes: Hanpo2_15371 and Hanpo2_16497
   Note: Included by getModelFromHomology
2. biotin-[acetyl-CoA-carboxylase] ligase, EC 6.3.4.-, 6.3.4.10, 6.3.4.11, 6.3.4.15, 6.3.4.9
   ATP + biotin + H+ → biotinyl-5'-AMP + diphosphate  (cytoplasm)
   Genes: Hanpo2_15371
   Note: Included by getModelFromHomology
Subsystem: Biotin metabolism

1. acid phosphatase (secreted), EC 3.1.3.2
   FMN + H2O → phosphate + riboflavin  (extracellular)
   Genes: Hanpo2_75774 or Hanpo2_75774 or Hanpo2_76934 or Hanpo2_75774
   Note: Included by getModelFromHomology
Subsystem: Cell cycle - yeast

1. urea carboxylase, EC 3.5.1.54, 6.3.4.6
   ATP + bicarbonate + urea → ADP + H+ + phosphate + urea-1-carboxylic acid  (cytoplasm)
   Genes: Hanpo2_87688 or Hanpo2_93142 or Hanpo2_98553
   Note: Included by getModelFromHomology
2. allophanate hydrolase, EC 3.5.1.54, 6.3.4.6
   3 H+ + H2O + urea-1-carboxylic acid → 2 ammonium + 2 CO2  (cytoplasm)
   Genes: Hanpo2_87688 or Hanpo2_93142 or Hanpo2_98553
   Note: Included by getModelFromHomology
Subsystem: Atrazine degradation

1. alpha 1,2-mannosyltransferase, EC 2.4.1.-
   beta-D-mannosyldiacetylchitobiosyldiphosphodolichol + GDP-alpha-D-mannose → alpha-D-mannosyl-beta-D-mannosyldiacetylchitobiosyldiphosphodolichol + GDP + H+  (Golgi)
   Genes: Hanpo2_15752 or Hanpo2_15798 or Hanpo2_16892 or Hanpo2_47824 or Hanpo2_75699 or Hanpo2_75700 or Hanpo2_81878 or Hanpo2_82626 or Hanpo2_96191 or Hanpo2_97171 or Hanpo2_15752 or Hanpo2_15798 or Hanpo2_16892 or Hanpo2_47824 or Hanpo2_75699 or Hanpo2_75700 or Hanpo2_81878 or Hanpo2_82626 or Hanpo2_15752 or Hanpo2_15798 or Hanpo2_16892 or Hanpo2_47824 or Hanpo2_75699 or Hanpo2_75700 or Hanpo2_81878 or Hanpo2_82626 or Hanpo2_97171 or Hanpo2_15752 or Hanpo2_15798 or Hanpo2_16892 or Hanpo2_47824 or Hanpo2_75699 or Hanpo2_75700 or Hanpo2_81878 or Hanpo2_82626 or Hanpo2_97171 or Hanpo2_15752 or Hanpo2_15798 or Hanpo2_15812 or Hanpo2_16892 or Hanpo2_47824 or Hanpo2_75699 or Hanpo2_75700 or Hanpo2_81878 or Hanpo2_82626 or Hanpo2_97171 or Hanpo2_15798 or Hanpo2_15812 or Hanpo2_47824 or Hanpo2_75699 or Hanpo2_81878 or Hanpo2_82626 or Hanpo2_97171 or Hanpo2_15752 or Hanpo2_15798 or Hanpo2_15812 or Hanpo2_16892 or Hanpo2_47824 or Hanpo2_75699 or Hanpo2_75700 or Hanpo2_81878 or Hanpo2_82626 or Hanpo2_97171 or Hanpo2_75699 or Hanpo2_81878
   Note: Included by getModelFromHomology
2. beta-1,4 mannosyltransferase, EC 2.4.1.142
   GDP-alpha-D-mannose + N,N'-diacetylchitobiosyldiphosphodolichol → beta-D-mannosyldiacetylchitobiosyldiphosphodolichol + GDP  (cytoplasm)
   Genes: Hanpo2_75794
   Note: Included by getModelFromHomology
Subsystem: Various types of N-glycan biosynthesis

1. alpha 1,2-mannosyltransferase, EC 2.4.1.-
   beta-D-mannosyldiacetylchitobiosyldiphosphodolichol + GDP-alpha-D-mannose → alpha-D-mannosyl-beta-D-mannosyldiacetylchitobiosyldiphosphodolichol + GDP + H+  (Golgi)
   Genes: Hanpo2_15752 or Hanpo2_15798 or Hanpo2_16892 or Hanpo2_47824 or Hanpo2_75699 or Hanpo2_75700 or Hanpo2_81878 or Hanpo2_82626 or Hanpo2_96191 or Hanpo2_97171 or Hanpo2_15752 or Hanpo2_15798 or Hanpo2_16892 or Hanpo2_47824 or Hanpo2_75699 or Hanpo2_75700 or Hanpo2_81878 or Hanpo2_82626 or Hanpo2_15752 or Hanpo2_15798 or Hanpo2_16892 or Hanpo2_47824 or Hanpo2_75699 or Hanpo2_75700 or Hanpo2_81878 or Hanpo2_82626 or Hanpo2_97171 or Hanpo2_15752 or Hanpo2_15798 or Hanpo2_16892 or Hanpo2_47824 or Hanpo2_75699 or Hanpo2_75700 or Hanpo2_81878 or Hanpo2_82626 or Hanpo2_97171 or Hanpo2_15752 or Hanpo2_15798 or Hanpo2_15812 or Hanpo2_16892 or Hanpo2_47824 or Hanpo2_75699 or Hanpo2_75700 or Hanpo2_81878 or Hanpo2_82626 or Hanpo2_97171 or Hanpo2_15798 or Hanpo2_15812 or Hanpo2_47824 or Hanpo2_75699 or Hanpo2_81878 or Hanpo2_82626 or Hanpo2_97171 or Hanpo2_15752 or Hanpo2_15798 or Hanpo2_15812 or Hanpo2_16892 or Hanpo2_47824 or Hanpo2_75699 or Hanpo2_75700 or Hanpo2_81878 or Hanpo2_82626 or Hanpo2_97171 or Hanpo2_75699 or Hanpo2_81878
   Note: Included by getModelFromHomology
2. dolichyl-phosphate-mannose--protein mannosyltransferase, EC 2.4.1.109
   dolichyl D-mannosyl phosphate → dolichyl phosphate + H+ + mannan  (endoplasmic reticulum)
   Genes: Hanpo2_17349 or (Hanpo2_86070 and Hanpo2_17001) or Hanpo2_17001 or Hanpo2_23163 or Hanpo2_17349 or Hanpo2_86070
   Note: Included by getModelFromHomology
Subsystem: Other types of O-glycan biosynthesis

1. beta-1,4 mannosyltransferase, EC 2.4.1.142
   GDP-alpha-D-mannose + N,N'-diacetylchitobiosyldiphosphodolichol → beta-D-mannosyldiacetylchitobiosyldiphosphodolichol + GDP  (cytoplasm)
   Genes: Hanpo2_75794
   Note: Included by getModelFromHomology
Subsystem: N-Glycan biosynthesis

1. dolichyl-phosphate-mannose--protein mannosyltransferase, EC 2.4.1.109
   dolichyl D-mannosyl phosphate → dolichyl phosphate + H+ + mannan  (endoplasmic reticulum)
   Genes: Hanpo2_17349 or (Hanpo2_86070 and Hanpo2_17001) or Hanpo2_17001 or Hanpo2_23163 or Hanpo2_17349 or Hanpo2_86070
   Note: Included by getModelFromHomology
Subsystem: Mannose type O-glycan biosynthesis

1. glutamate 5-kinase, EC 2.7.2.11
   ATP + L-glutamate → ADP + L-gamma-glutamyl phosphate  (cytoplasm)
   Genes: Hanpo2_44689
   Note: Included by getModelFromHomology
2. glutamate-5-semialdehyde dehydrogenase, EC 1.2.1.41
   H+ + L-gamma-glutamyl phosphate + NADPH → L-glutamic 5-semialdehyde + NADP(+) + phosphate  (cytoplasm)
   Genes: Hanpo2_16996
   Note: Included by getModelFromHomology
Subsystem: Carbapenem biosynthesis

1. hydrogen peroxide reductase (thioredoxin), EC 1.11.1.15
   hydrogen peroxide + TRX1 → 2 H2O + TRX1 disulphide  (peroxisome)
   Genes: (Hanpo2_15714 and Hanpo2_93944) or (Hanpo2_47747 and Hanpo2_93944)
   Note: Included by getModelFromHomology
Subsystem: Sulfur relay system